Organism: Prevotella disiens FB035-09AN
Category: Metabolite Pathway / Metabolic
Propagated by homology from SMP0002088

Summary
Purine ribonucleoside degradation leads to the production of alpha-D-ribose-1-phosphate. Xanthosine is transported into the cytosol through a xapB. Once in the cytosol xanthosine interacts with phosphate through a xanthosine phosphorylase resulting in the release of a xanthine and a alpha-D-ribose-1-phosphate. Adenosine is transported through a nupC or a nupG transporter, once inside the cytosol it can either react with a phosphate through a adenosine phosphorylase resultin in the release of a adenine and an alpha-D-ribose-1-phosphate. Adenosine reacts with water and hydrogen ion through a adenosine deaminase resulting in the release of ammonium and inosine. Inosine reacts with phosphate through a inosine phosphorylase resulting in the release of a hypoxanthine and an alpha-D-ribose-1-phosphate. Guanosine reacts with a phosphate through a guanosine phosphorylase resulting in the release of a guanine and a alpha-D-ribose-1-phosphate.

Genes in the diagram
nupG, HMPREF9296_2085, HMPREF9296_0321, pyrE, nadB, punA

Compounds and other labels in the diagram
Adenine; Adenosine; Ammonium; D-Ribose 5-phosphate; diphosphate; Guanine; Guanosine; Hydrogen Ion; Hypoxanthine; Inosine; Phosphate; Phosphoribosyl pyrophosphate; Ribose 1-phosphate; Water; Xanthine; Xanthosine; Xanthylic acid

Pathway: Purine Ribonucleosides Degradation (SMP0487367)